L-lysine biosynthesis via DAP pathway in Geobacillus subterraneus

Class: Amino-acid biosynthesis. Proteins placed by automatic annotation (unreviewed entries).

Sub-pathway: (S)-tetrahydrodipicolinate from L-aspartate
Step 1 of 4: aspartate kinase (EC 2.7.2.4). Genes: yclM (GsuE55_25600, A0A679FTZ4), dapG (GsuE55_14670, A0A679FV32)
  L-aspartate + ATP = 4-phospho-L-aspartate + ADP [RHEA:23776]
Step 2 of 4: aspartate-semialdehyde dehydrogenase (EC 1.2.1.11). Genes: asd (GsuE55_14680, A0A679FQ00)
  L-aspartate 4-semialdehyde + phosphate + NADP(+) = 4-phospho-L-aspartate + NADPH + H(+) [RHEA:24284]
Step 3 of 4: 4-hydroxy-tetrahydrodipicolinate synthase (EC 4.3.3.7). Genes: dapA_1 (GsuE55_14660, A0A679FL31), dapA_2 (GsuE55_23230, A0A679FNE8)
  L-aspartate 4-semialdehyde + pyruvate = (2S,4S)-4-hydroxy-2,3,4,5-tetrahydrodipicolinate + H2O + H(+) [RHEA:34171]
Step 4 of 4: 4-hydroxy-tetrahydrodipicolinate reductase (EC 1.17.1.8). Genes: dapB (GsuE55_06790, A0A679FPY7)
  (S)-2,3,4,5-tetrahydrodipicolinate + NADP(+) + H2O = (2S,4S)-4-hydroxy-2,3,4,5-tetrahydrodipicolinate + NADPH + H(+) [RHEA:35331]
  (S)-2,3,4,5-tetrahydrodipicolinate + NAD(+) + H2O = (2S,4S)-4-hydroxy-2,3,4,5-tetrahydrodipicolinate + NADH + H(+) [RHEA:35323]

Sub-pathway: LL-2,6-diaminopimelate from (S)-tetrahydrodipicolinate (acetylase route)
Step 1 of 3: tetrahydrodipicolinate N-acetyltransferase (EC 2.3.1.89). Genes: dapH (GsuE55_16980, A0A679FQK6)
  (S)-2,3,4,5-tetrahydrodipicolinate + acetyl-CoA + H2O = L-2-acetamido-6-oxoheptanedioate + CoA [RHEA:13085]
Step 3 of 3: N-acetyldiaminopimelate deacetylase (EC 3.5.1.47). Genes: GsuE55_16970 (A0A679FVT0)
  N-acetyl-(2S,6S)-2,6-diaminopimelate + H2O = (2S,6S)-2,6-diaminopimelate + acetate [RHEA:20405]

Sub-pathway: DL-2,6-diaminopimelate from LL-2,6-diaminopimelate
Step 1 of 1: diaminopimelate epimerase (EC 5.1.1.7). Genes: dapF (GsuE55_22300, A0A679FT06)
  (2S,6S)-2,6-diaminopimelate = meso-2,6-diaminopimelate [RHEA:15393]

Sub-pathway: L-lysine from DL-2,6-diaminopimelate
Step 1 of 1: diaminopimelate decarboxylase (EC 4.1.1.20). Genes: lysA (GsuE55_05730, A0A679FJ59)
  meso-2,6-diaminopimelate + H(+) = L-lysine + CO2 [RHEA:15101]
